FAD biosynthesis in Aeromicrobium phragmitis

Class: Cofactor biosynthesis. Proteins placed by automatic annotation (unreviewed entries).

Sub-pathway: FAD from FMN
Step 1 of 1: FAD synthase (EC 2.7.7.2); riboflavin kinase (EC 2.7.1.26). Genes: D9V41_04320 (A0A3L8PQT3)
  FMN + ATP + H(+) = FAD + diphosphate [RHEA:17237]
  riboflavin + ATP = FMN + ADP + H(+) [RHEA:14357]
